RNA processing > mRNA silencing > miRNA pathway > DCL1-HYL1 miRNA biogenesis complex > component TOUGH
Actinidia chinensis, MapMan bin assignment (PLAZA 5.0)

Identifier: 16.9.2.1.4
Parent bin: RNA processing > mRNA silencing > miRNA pathway > DCL1-HYL1 miRNA biogenesis complex

Genes assigned to this bin (3):
- Actinidia31039
- Actinidia16060
- Actinidia16061
